A KEGG organism pathway
Organism: Apirhabdus apintestini (Prokaryotes > Bacteria > Enterobacteria > Apirhabdus)
Derived from the reference map by orthology, which does not show that the pathway is active here.
Only part of this genome's gene assignments is listed here.

## Reactions
  2-Dehydropantoate <=> (R)-Pantoate. (R)-Pantoate + NADP+ <=> 2-Dehydropantoate + NADPH + H+ (R02472, EC 1.1.1.169). Catalysed by 2-dehydropantoate 2-reductase: panE (QNH14_13785).
  Dephospho-CoA => CoA. ATP + Dephospho-CoA <=> ADP + CoA (R00130, EC 2.7.1.24). Catalysed by dephospho-CoA kinase: coaE (QNH14_03665).
  Pyruvate => (S)-2-Acetolactate. (S)-2-Acetolactate + CO2 <=> 2 Pyruvate (R00226, EC 2.2.1.6). Catalysed by acetolactate synthase II small subunit: ilvM (QNH14_19615).
  (S)-2-Acetolactate => (R)-2,3-Dihydroxy-3-methylbutanoate. (R)-2,3-Dihydroxy-3-methylbutanoate + NADP+ <=> (S)-2-Acetolactate + NADPH + H+ (R04439, EC 1.1.1.86). Catalysed by ketol-acid reductoisomerase: ilvC (QNH14_19590).

This pathway is Pantothenate and CoA biosynthesis - Apirhabdus apintestini.
KEGG pathway aapt00770
Class: Metabolism > Metabolism of cofactors and vitamins
